# Monobactam biosynthesis - Nocardia sp. CS682
KEGG pathway noz00261
Organism: Nocardia sp. CS682 (Prokaryotes > Bacteria > Actinomycetota > Nocardia)
Derived from the reference map by orthology, which does not show that the pathway is active here.
Class: Metabolism > Biosynthesis of other secondary metabolites

Monobactams are beta-lactam antibiotics containing a monocyclic beta-lactam nucleus, which is structurally different from penicillin and cephalosporin core structures with another fused ring. This diagram shows biosynthesis of nocardicin A, a naturally occurring monobactam, via the pentapeptide formed by condensation of L-4-hydroxyphenylglycine (L-pHPG), L-arginine and L-serine. Other naturally occurring monobactams are also shown but the biosynthetic pathway is not yet fully characterized. Sulfazecin and other 3-aminomonobactamic acid derivatives are derived from serine or threonine, and tabtoxinine-beta-lactam is a phytotoxin. Aztreonam, a synthetic monobactam originally isolated as SQ 26,180 from Chromobacterium violaceum, is the first clinically used monobactam.

## Reactions
- L-4-Hydroxyphenylglycine + L-Arginine + L-Serine => Nocardicin G. 5 ATP + 3 L-4-Hydroxyphenylglycine + L-Arginine + L-Serine + H2O <=> 5 AMP + 5 Diphosphate + Nocardicin G + L-4-Hydroxyphenylglycyl-L-arginine (R10880). Catalysed by MbtH protein: DMB37_16905, DMB37_23955.
- L-Aspartate => 4-Phospho-L-aspartate. ATP + L-Aspartate <=> ADP + 4-Phospho-L-aspartate (R00480, EC 2.7.2.4). Catalysed by aspartate kinase: DMB37_22690.
- Sulfate => Adenylyl sulfate. ATP + Sulfate <=> Diphosphate + Adenylyl sulfate (R00529, EC 2.7.7.4). Catalysed by bifunctional enzyme CysN/CysC: cysC (DMB37_38955); sulfate adenylyltransferase subunit 1: DMB37_30290; sulfate adenylyltransferase subunit 2: DMB37_30295, DMB37_38960.
- Pyruvate + L-Aspartate 4-semialdehyde => (2S,4S)-4-Hydroxy-2,3,4,5-tetrahydrodipicolinate. L-Aspartate 4-semialdehyde + Pyruvate <=> (2S,4S)-4-Hydroxy-2,3,4,5-tetrahydrodipicolinate + H2O (R10147, EC 4.3.3.7). Catalysed by 4-hydroxy-tetrahydrodipicolinate synthase: dapA (DMB37_09055), dapA (DMB37_37560), DMB37_38240.
- (2S,4S)-4-Hydroxy-2,3,4,5-tetrahydrodipicolinate => 2,3,4,5-Tetrahydrodipicolinate. 2,3,4,5-Tetrahydrodipicolinate + NAD+ + H2O <=> (2S,4S)-4-Hydroxy-2,3,4,5-tetrahydrodipicolinate + NADH + H+ (R04198, EC 1.17.1.8). Catalysed by 4-hydroxy-tetrahydrodipicolinate reductase: DMB37_09095.
- (2S,4S)-4-Hydroxy-2,3,4,5-tetrahydrodipicolinate => 2,3,4,5-Tetrahydrodipicolinate. 2,3,4,5-Tetrahydrodipicolinate + NADP+ + H2O <=> (2S,4S)-4-Hydroxy-2,3,4,5-tetrahydrodipicolinate + NADPH + H+ (R04199, EC 1.17.1.8). Catalysed by 4-hydroxy-tetrahydrodipicolinate reductase: DMB37_09095.
- (S)-4-Hydroxymandelate => 4-Hydroxyphenylglyoxylate. (S)-4-Hydroxymandelate + Oxygen <=> 4-Hydroxyphenylglyoxylate + Hydrogen peroxide (R06633, EC 1.1.3.46). Catalysed by 4-hydroxymandelate oxidase: DMB37_31330.

## Other genes on the map
- DMB37_22695: aspartate-semialdehyde dehydrogenase [K00133; EC 1.2.1.11]
